Thiamine diphosphate biosynthesis in Melanocharis versteri

Class: Cofactor biosynthesis. Proteins placed by automatic annotation (unreviewed entries).

Sub-pathway: thiamine diphosphate from thiamine
Step 1 of 1. Genes: Tpk1 (MELVER_R14774, A0A7K7Z6Y5)
  thiamine + UTP = thiamine diphosphate + UMP + H(+) [RHEA:79423]
